Pantoea dispersa ML.8a3
=======================

Carbohydrate-active enzymes of this genome, by CAZy family (locus or protein name [GenBank protein]).
Taxonomy ID: 59814
Lineage: cellular organisms; Bacteria; Pseudomonadati; Pseudomonadota; Gammaproteobacteria; Enterobacterales; Erwiniaceae; Pantoea
Glycoside Hydrolases (GH) in 44 proteins; GlycosylTransferases (GT) in 59 proteins; Carbohydrate Esterases (CE) in 3 proteins; Carbohydrate-Binding Modules (CBM) in 9 proteins

GH1
  N7977_03755 [UXO69155.1]
  N7977_20270 [UXO70946.1]
  N7977_11675 [UXO67142.1]
  N7977_14660 [UXO67691.1]
GH2
  N7977_14615 [UXO67684.1]
GH3
  N7977_13030 (BglX) [UXO67394.1]
  N7977_11380 (NagZ) [UXO67087.1]
GH4
  N7977_15955 [UXO67926.1]
GH8
  N7977_18050 [UXO68306.1]
GH9
  N7977_04230 [UXO69245.1]
GH13
  N7977_19985 (TreY) [UXO70892.1]
  N7977_01125 [UXO68677.1]
  N7977_00665 (TreC) [UXO68587.1]
GH15
  N7977_20135 [UXO70922.1]
  N7977_13065 [UXO67401.1]
GH20
  N7977_16185 [UXO67968.1]
GH23
  N7977_03495 (MltC) [UXO69104.1]
  N7977_03350 (SltY) [UXO70213.1]
  N7977_04840 (MltF) [UXO69342.1]
  N7977_11190 (EmtA) [UXO67052.1]
GH23+CBM50+CBM50
  N7977_15025 (MltD) [UXO67754.1]
GH24
  N7977_19565 [UXO71028.1]
  N7977_08215 [UXO69971.1]
  N7977_14815 [UXO67717.1]
  N7977_12555 [UXO67304.1]
GH31
  N7977_07900 [UXO69911.1]
GH32
  N7977_20665 [UXO71020.1]
GH33
  N7977_16755 [UXO68074.1]
GH37
  N7977_15865 (TreF) [UXO70349.1]
  N7977_11165 (TreA) [UXO67047.1]
GH43
  N7977_15485 [UXO67836.1]
GH73
  N7977_11500 (FlgJ) [UXO67110.1]
GH77
  N7977_20775 (MalQ) [UXO70400.1]
  N7977_01105 (MalQ) [UXO68673.1]
GH102
  N7977_03995 (MltA) [UXO69199.1]
GH103
  N7977_04255 (MltB) [UXO69249.1]
GH108
  N7977_03250 (VgrG) [UXO69060.1]
GH186
  N7977_11660 [UXO70304.1]
  N7977_06265 [UXO69608.1]
GHnc
  N7977_11425 (MltG) [UXO67096.1]
GT1
  N7977_21980 [UXO70627.1]
GT2
  N7977_06820 [UXO69712.1]
  N7977_06815 [UXO69711.1]
  N7977_04815 [UXO69338.1]
  N7977_18360 (fragment) [UXO70369.1]
  N7977_20980 (ArnC) [UXO70437.1]
  N7977_11730 [UXO67152.1]
  N7977_11655 (MdoH) [UXO67139.1]
  N7977_12095 [UXO67215.1]
  N7977_16735 [UXO68070.1]
  N7977_14760 [UXO67709.1]
  N7977_18070 (BcsA) [UXO68310.1]
  N7977_18380 [UXO68365.1]
  N7977_00680 [UXO68590.1]
  N7977_14770 [UXO67711.1]
  N7977_18035 (BcsA) [UXO68303.1]
GT2+GT2
  N7977_07755 [UXO69885.1]
GT4
  N7977_06905 [UXO69728.1]
  N7977_06910 [UXO70244.1]
  N7977_06840 [UXO69716.1]
  N7977_06825 [UXO69713.1]
  N7977_18350 [UXO70368.1]
  N7977_18370 [UXO68363.1]
  N7977_18310 [UXO68353.1]
GT4+GT4
  N7977_06885 [UXO69724.1]
GT5
  N7977_17330 (GlgA) [UXO68184.1]
GT8
  N7977_07080 [UXO69761.1]
  N7977_16745 [UXO68072.1]
GT9
  N7977_18340 (RfaC) [UXO68359.1]
  N7977_00330 [UXO68527.1]
  N7977_18365 (RfaQ) [UXO68362.1]
  N7977_18335 (RfaF) [UXO68358.1]
GT19
  N7977_15160 (LpxB) [UXO67775.1]
GT20
  N7977_21485 [UXO70530.1]
  N7977_10885 (OtsA) [UXO67001.1]
GT25
  N7977_07385 [UXO69817.1]
GT26
  N7977_17885 (RffM) [UXO68274.1]
GT28
  N7977_15590 (MurG) [UXO67856.1]
GT30
  N7977_18375 (WaaA) [UXO68364.1]
GT35
  N7977_20770 (MalP) [UXO70399.1]
  N7977_17325 (GlgP) [UXO68183.1]
  N7977_01100 (MalP) [UXO68672.1]
GT51
  N7977_04945 (PbpC) [UXO70228.1]
  N7977_16540 (MtgA) [UXO68035.1]
  N7977_15310 (MrcB) [UXO67805.1]
  N7977_01185 (MrcA) [UXO68689.1]
GT56
  N7977_17895 [UXO68276.1]
GT81
  N7977_07525 [UXO69841.1]
GT83
  N7977_20965 (ArnT) [UXO71043.1]
GT101
  N7977_09370 [UXO70183.1]
GT119
  N7977_13675 (MrdB) [UXO70324.1]
  N7977_15595 (FtsW) [UXO67857.1]
GT120
  N7977_17890 (WzyE) [UXO68275.1]
GT121
  N7977_16740 [UXO68071.1]
  N7977_18440 [UXO68377.1]
GT122
  N7977_00190 [UXO68503.1]
GT136
  N7977_06920 [UXO69730.1]
GTnc
  N7977_10270 (fragment) [UXO70281.1]
  N7977_00685 [UXO68591.1]
CE4
  N7977_14980 (PuuE) [UXO67746.1]
CE9
  N7977_13530 (NagA) [UXO70323.1]
CE11
  N7977_15560 (LpxC) [UXO67850.1]
CBM48+GH13
  N7977_19990 (TreZ) [UXO70893.1]
  N7977_19980 (GlgX) [UXO70891.1]
  N7977_17345 (GlgB) [UXO68187.1]
  N7977_17340 (GlgX) [UXO68186.1]
CBM50
  N7977_04240 (NlpD) [UXO69247.1]
  N7977_08455 (MepM) [UXO70018.1]
  N7977_14385 (LysM) [UXO67639.1]
CBM50+CBM50
  N7977_01935 (AmiB) [UXO68823.1]